Organism: Mus musculus (translated from human by orthology)

Regulation collected from pathway and interaction resources:
Ar (Androgen receptor) regulates transcription of [this gene product] [HTRIdb; PMID 20610535]
Binding partners, no direction known: Sufu [HuRI, IntAct; PMID 20211142, 32296183]

Target: Hdx
Identifier: Q14B70
Protein name: Highly divergent homeobox